Chromatin organisation > post-translational histone modification > histone lysine methylation > AOD group histone demethylase activities > lysine-specific demethylase (LDL3)
Brachypodium distachyon, MapMan bin assignment (PLAZA 5.0)

Identifier: 12.3.3.7.2
Parent bin: Chromatin organisation > post-translational histone modification > histone lysine methylation > AOD group histone demethylase activities

Genes assigned to this bin (1):
- LOC100845102 (lysine-specific histone demethylase 1 homolog 3)
